Organism: Galliscardovia ingluviei. Proteins placed by automatic annotation (unreviewed entries).

Other members. Genes: GCM10007377_07010 (A0A8J3AG22)

Pathway: GDP-alpha-D-mannose biosynthesis (nucleotide-sugar biosynthesis) in Galliscardovia ingluviei.
